DCUN1D3
Organism: Homo sapiens
Evidence: text mining, prediction, high-throughput screens or automatic expansion of pathway diagrams; not curated as such by hand
Identifier: Q8IWE4
Protein name: DCN1-like protein 3

Text-mined or predicted regulation:
1. Transcription factors without a cited paper, each regulates transcription of DCUN1D3: CEBPA, CTCF, EGR1, ESR1, FOS, FOXA1, GATA2, GATA3, HNF4A, STAT1, TFAP2C [PAZAR, DoRothEA confidence D]; CEBPB, STAT3 [ENCODE-proximal]; ETS1 [JASPAR, PAZAR, DoRothEA confidence C]; TCF7 [ReMap, DoRothEA confidence D]; TP53 [PAZAR, ReMap, DoRothEA confidence B]